# Valine, leucine and isoleucine degradation - Gordonia sp. KTR9
KEGG pathway gor00280
Organism: Gordonia sp. KTR9 (Prokaryotes > Bacteria > Actinomycetota > Gordonia)
Projected from a reference pathway through KEGG orthologs, so not all of it need apply to this organism.
Class: Metabolism > Amino acid metabolism

## Propanoyl-CoA metabolism, propanoyl-CoA => succinyl-CoA (module M00741, complete in this genome)
1. Propanoyl-CoA => (S)-Methylmalonyl-CoA. ATP + Propanoyl-CoA + HCO3- <=> ADP + Orthophosphate + (S)-Methylmalonyl-CoA (R01859, EC 6.4.1.3). Catalysed by acetyl-CoA/propionyl-CoA/long-chain acyl-CoA carboxylase, biotin carboxylase, biotin carboxyl carrier protein: KTR9_1770; acetyl-CoA/propionyl-CoA carboxylase carboxyl transferase subunit: KTR9_3117; propionyl-CoA/long-chain acyl-CoA carboxylase carboxyl transferase subunit: KTR9_1777; acyl-CoA carboxylase epsilon subunit: KTR9_1776.
2. (S)-Methylmalonyl-CoA <=> (R)-Methylmalonyl-CoA. (R)-Methylmalonyl-CoA <=> (S)-Methylmalonyl-CoA (R02765, EC 5.1.99.1). Catalysed by methylmalonyl-CoA/ethylmalonyl-CoA epimerase: KTR9_1884.
3. (R)-Methylmalonyl-CoA <=> Succinyl-CoA (R00833, EC 5.4.99.2). Catalysed by methylmalonyl-CoA mutase: KTR9_2335, KTR9_2336.

## Leucine degradation, leucine => acetoacetate + acetyl-CoA (module M00036, partly present)
1. L-Leucine <=> 4-Methyl-2-oxopentanoate. L-Leucine + 2-Oxoglutarate <=> 4-Methyl-2-oxopentanoate + L-Glutamate (R01090, EC 2.6.1.42). Catalysed by branched-chain amino acid aminotransferase: KTR9_3062.
2. 4-Methyl-2-oxopentanoate + Enzyme N6-(lipoyl)lysine => [Dihydrolipoyllysine-residue (2-methylpropanoyl)transferase] S-(3-methylbutanoyl)dihydrolipoyllysine. Reaction R07601 then R07602. No gene is listed for this step.
3. [Dihydrolipoyllysine-residue (2-methylpropanoyl)transferase] S-(3-methylbutanoyl)dihydrolipoyllysine => 3-Methylbutanoyl-CoA + Enzyme N6-(dihydrolipoyl)lysine. Reaction R04097. No gene is listed for this step.
4. Enzyme N6-(dihydrolipoyl)lysine => Enzyme N6-(lipoyl)lysine. Enzyme N6-(dihydrolipoyl)lysine + NAD+ <=> Enzyme N6-(lipoyl)lysine + NADH + H+ (R07618, EC 1.8.1.4). Catalysed by dihydrolipoyl dehydrogenase: KTR9_0639.
5. From the product of step 3: 3-Methylbutanoyl-CoA => 3-Methylcrotonyl-CoA. 3-Methylbutanoyl-CoA + FAD <=> 3-Methylcrotonyl-CoA + FADH2 (R04095, EC 1.3.8.7). Catalysed by acyl-CoA dehydrogenase: KTR9_0548, KTR9_0721, KTR9_0807, KTR9_1148, KTR9_1549, KTR9_3505, KTR9_3769, KTR9_4430, KTR9_4455, KTR9_4552, KTR9_4722.
6. 3-Methylcrotonyl-CoA => 3-Methylglutaconyl-CoA. ATP + 3-Methylcrotonyl-CoA + HCO3- <=> ADP + Orthophosphate + 3-Methylglutaconyl-CoA (R04138, EC 6.4.1.4). Catalysed by 3-methylcrotonyl-CoA carboxylase alpha subunit: KTR9_1272; 3-methylcrotonyl-CoA carboxylase beta subunit: KTR9_1271.
7. 3-Methylglutaconyl-CoA <=> (S)-3-Hydroxy-3-methylglutaryl-CoA. Reaction R02085. No gene is listed for this step.
8. (S)-3-Hydroxy-3-methylglutaryl-CoA => Acetoacetate. (S)-3-Hydroxy-3-methylglutaryl-CoA <=> Acetyl-CoA + Acetoacetate (R01360, EC 4.1.3.4). Catalysed by hydroxymethylglutaryl-CoA lyase: KTR9_2735.

## Further reactions
(S)-2-Methylbutanoyl-CoA => 2-Methylbut-2-enoyl-CoA. (S)-2-Methylbutanoyl-CoA + Acceptor <=> 2-Methylbut-2-enoyl-CoA + Reduced acceptor (R03172, EC 1.3.8.5, 1.3.8.7). Catalysed by acyl-CoA dehydrogenase: KTR9_0548, KTR9_0721, KTR9_0807, KTR9_1148, KTR9_1549, KTR9_3505, KTR9_3769, KTR9_4430, KTR9_4455, KTR9_4552, KTR9_4722; short-chain 2-methylacyl-CoA dehydrogenase: KTR9_1273.
2-Methylbut-2-enoyl-CoA => (2S,3S)-3-Hydroxy-2-methylbutanoyl-CoA. (2S,3S)-3-Hydroxy-2-methylbutanoyl-CoA <=> 2-Methylbut-2-enoyl-CoA + H2O (R04204, EC 4.2.1.17). Catalysed by enoyl-CoA hydratase: KTR9_0809, KTR9_3312, KTR9_4097; 3-hydroxyacyl-CoA dehydrogenase / enoyl-CoA hydratase / 3-hydroxybutyryl-CoA epimerase: KTR9_4411.
(2S,3S)-3-Hydroxy-2-methylbutanoyl-CoA <=> 2-Methylacetoacetyl-CoA. (2S,3S)-3-Hydroxy-2-methylbutanoyl-CoA + NAD+ <=> 2-Methylacetoacetyl-CoA + NADH + H+ (R04203, EC 1.1.1.35). Catalysed by 3-hydroxyacyl-CoA dehydrogenase / enoyl-CoA hydratase / 3-hydroxybutyryl-CoA epimerase: KTR9_4411.
2-Methylacetoacetyl-CoA => Propanoyl-CoA + Acetyl-CoA. Propanoyl-CoA + Acetyl-CoA <=> CoA + 2-Methylacetoacetyl-CoA (R00927, EC 2.3.1.16). Catalysed by acetyl-CoA acyltransferase: KTR9_0376, KTR9_1437, KTR9_1550, KTR9_2584, KTR9_2791, fadA5 (KTR9_3903), fadA6 (KTR9_3922).
Acetyl-CoA <=> Acetoacetyl-CoA. 2 Acetyl-CoA <=> CoA + Acetoacetyl-CoA (R00238, EC 2.3.1.16, 2.3.1.9). Catalysed by acetyl-CoA C-acetyltransferase: fadA5, fadA6, KTR9_0566, KTR9_1441, KTR9_1543, KTR9_1591, KTR9_1885, KTR9_2811, KTR9_2852, KTR9_3400, ltp3 (KTR9_3898), KTR9_4095, KTR9_4297, KTR9_4356, KTR9_4412; acetyl-CoA acyltransferase: KTR9_0376, KTR9_1437, KTR9_1550, KTR9_2584, KTR9_2791, fadA5, fadA6.
2-Methylpropanoyl-CoA => 2-Methylprop-2-enoyl-CoA. 2-Methylpropanoyl-CoA + Acceptor <=> 2-Methylprop-2-enoyl-CoA + Reduced acceptor (R02661, EC 1.3.8.5, 1.3.8.7). Catalysed by acyl-CoA dehydrogenase: KTR9_0548, KTR9_0721, KTR9_0807, KTR9_1148, KTR9_1549, KTR9_3505, KTR9_3769, KTR9_4430, KTR9_4455, KTR9_4552, KTR9_4722; short-chain 2-methylacyl-CoA dehydrogenase: KTR9_1273.
2-Methylprop-2-enoyl-CoA => (S)-3-Hydroxyisobutyryl-CoA. 2-Methylprop-2-enoyl-CoA + H2O <=> (S)-3-Hydroxyisobutyryl-CoA (R04224, EC 4.2.1.17). Catalysed by enoyl-CoA hydratase: KTR9_0809, KTR9_3312, KTR9_4097; 3-hydroxyacyl-CoA dehydrogenase / enoyl-CoA hydratase / 3-hydroxybutyryl-CoA epimerase: KTR9_4411.
(S)-3-Hydroxyisobutyrate <=> (S)-Methylmalonate semialdehyde. (S)-3-Hydroxyisobutyrate + NAD+ <=> (S)-Methylmalonate semialdehyde + NADH + H+ (R05066, EC 1.1.1.31). Catalysed by 3-hydroxyisobutyrate dehydrogenase: KTR9_3835.
(S)-Methylmalonate semialdehyde => Methylmalonate. (S)-Methylmalonate semialdehyde + NAD+ + H2O <=> Methylmalonate + NADH + H+ (R03869, EC 1.2.1.3). Catalysed by aldehyde dehydrogenase (NAD+): KTR9_0526, KTR9_0555, KTR9_0570, KTR9_0856, KTR9_1017, KTR9_1518, KTR9_2818, KTR9_2839, KTR9_2849, KTR9_3787, KTR9_4345.
3-Methylcrotonyl-CoA <=> 3-Hydroxyisovaleryl-CoA. 3-Hydroxyisovaleryl-CoA <=> 3-Methylcrotonyl-CoA + H2O (R04137, EC 4.2.1.17). Catalysed by enoyl-CoA hydratase: KTR9_0809, KTR9_3312, KTR9_4097; 3-hydroxyacyl-CoA dehydrogenase / enoyl-CoA hydratase / 3-hydroxybutyryl-CoA epimerase: KTR9_4411.
Acetoacetate <=> Acetoacetyl-CoA. Succinyl-CoA + Acetoacetate <=> Succinate + Acetoacetyl-CoA (R00410, EC 2.8.3.5). Catalysed by 3-oxoacid CoA-transferase subunit A: KTR9_4093; 3-oxoacid CoA-transferase subunit B: KTR9_4092.
Acetoacetate => Acetoacetyl-CoA. ATP + Acetoacetate + CoA <=> AMP + Diphosphate + Acetoacetyl-CoA (R01357, EC 6.2.1.16). Catalysed by acetoacetyl-CoA synthetase: KTR9_1277.
L-Valine <=> 3-Methyl-2-oxobutanoic acid. L-Valine + 2-Oxoglutarate <=> 3-Methyl-2-oxobutanoic acid + L-Glutamate (R01214, EC 2.6.1.42). Catalysed by branched-chain amino acid aminotransferase: KTR9_3062.
2-Methyl-3-oxopropanoate => Propanoyl-CoA. 2-Methyl-3-oxopropanoate + CoA + NAD+ <=> Propanoyl-CoA + CO2 + NADH + H+ (R00922, EC 1.2.1.27). Catalysed by malonate-semialdehyde dehydrogenase (acetylating) / methylmalonate-semialdehyde dehydrogenase: KTR9_3837.
L-Isoleucine <=> (S)-3-Methyl-2-oxopentanoic acid. L-Isoleucine + 2-Oxoglutarate <=> (S)-3-Methyl-2-oxopentanoic acid + L-Glutamate (R02199, EC 2.6.1.42). Catalysed by branched-chain amino acid aminotransferase: KTR9_3062.

## Modules complete in this genome
Propanoyl-CoA metabolism, propanoyl-CoA => succinyl-CoA (M00741)
